Amino sugar and nucleotide sugar metabolism - Rhodococcus indonesiensis
KEGG pathway rio00520
Organism: Rhodococcus indonesiensis (Prokaryotes > Bacteria > Actinomycetota > Rhodococcus)
The steps and any description are KEGG's general ones. This genome's genes are matched to them by orthology.
Only part of this genome's gene assignments is listed here.
Class: Metabolism > Glycan biosynthesis and metabolism

## UDP-MurNAc biosynthesis, Fru-6P => UDP-MurNAc (module M00995, complete in this genome)
1) D-Fructose 6-phosphate => D-Glucosamine 6-phosphate. L-Glutamine + D-Fructose 6-phosphate <=> L-Glutamate + D-Glucosamine 6-phosphate (R00768, EC 2.6.1.16). Catalysed by glutamine---fructose-6-phosphate transaminase (isomerizing): glmS (ACM26Y_17100).
2) D-Glucosamine 6-phosphate <=> alpha-D-Glucosamine 1-phosphate. Reaction R02060.
3) alpha-D-Glucosamine 1-phosphate => N-Acetyl-alpha-D-glucosamine 1-phosphate. Acetyl-CoA + alpha-D-Glucosamine 1-phosphate <=> CoA + N-Acetyl-alpha-D-glucosamine 1-phosphate (R05332, EC 2.3.1.157). Catalysed by bifunctional UDP-N-acetylglucosamine pyrophosphorylase / glucosamine-1-phosphate N-acetyltransferase: glmU (ACM26Y_06670).
4) N-Acetyl-alpha-D-glucosamine 1-phosphate => UDP-N-acetyl-alpha-D-glucosamine. UTP + N-Acetyl-alpha-D-glucosamine 1-phosphate <=> Diphosphate + UDP-N-acetyl-alpha-D-glucosamine (R00416, EC 2.7.7.23). Catalysed by bifunctional UDP-N-acetylglucosamine pyrophosphorylase / glucosamine-1-phosphate N-acetyltransferase: glmU.
5) UDP-N-acetyl-alpha-D-glucosamine => UDP-N-acetyl-3-(1-carboxyvinyl)-D-glucosamine. Phosphoenolpyruvate + UDP-N-acetyl-alpha-D-glucosamine <=> UDP-N-acetyl-3-(1-carboxyvinyl)-D-glucosamine + Orthophosphate (R00660, EC 2.5.1.7). Catalysed by UDP-N-acetylglucosamine 1-carboxyvinyltransferase: murA (ACM26Y_09290).
6) UDP-N-acetyl-3-(1-carboxyvinyl)-D-glucosamine => UDP-N-acetylmuramate. Reaction R03191 or R03192.

## UDP-Glc biosynthesis, Glc => UDP-Glc (module M00549, partly present)
1) alpha-D-Glucose => alpha-D-Glucose 6-phosphate. Polyphosphate + alpha-D-Glucose <=> Polyphosphate + alpha-D-Glucose 6-phosphate (R02189, EC 2.7.1.63). Catalysed by polyphosphate glucokinase: ppgK (ACM26Y_11200).
2) alpha-D-Glucose 6-phosphate <=> D-Glucose 1-phosphate. D-Glucose 1-phosphate <=> alpha-D-Glucose 6-phosphate (R00959, EC 5.4.2.2). Catalysed by phosphoglucomutase: pgm (ACM26Y_15900).
3) D-Glucose 1-phosphate <=> UDP-glucose. Reaction R00289.

## Further reactions
* D-Glucose 1-phosphate <=> ADP-glucose. ATP + D-Glucose 1-phosphate <=> Diphosphate + ADP-glucose (R00948, EC 2.7.7.27). Catalysed by glucose-1-phosphate adenylyltransferase: glgC (ACM26Y_07750).

## Modules complete in this genome
* UDP-GlcNAc biosynthesis, prokaryotes, Fru-6P => UDP-GlcNAc (M00909)
* UDP-MurNAc biosynthesis, Fru-6P => UDP-MurNAc (M00995)
